Benzoate degradation - Thermococcus argininiproducens
KEGG pathway thei00362
Organism: Thermococcus argininiproducens (Prokaryotes > Archaea > Methanobacteriota > Thermococcus)
Derived from the reference map by orthology, which does not show that the pathway is active here.
Class: Metabolism > Xenobiotics biodegradation and metabolism

Reactions
2-Hydroxymuconate <=> gamma-Oxalocrotonate (R03966, EC 5.3.2.6). Catalysed by 4-oxalocrotonate tautomerase: K1720_03925.
Acetoacetyl-CoA => Acetyl-CoA. 2 Acetyl-CoA <=> CoA + Acetoacetyl-CoA (R00238, EC 2.3.1.9). Catalysed by acetyl-CoA C-acetyltransferase: K1720_07140.
Glutaconyl-1-CoA => Crotonoyl-CoA. Glutaconyl-1-CoA <=> Crotonoyl-CoA + CO2 (R03028, EC 1.3.8.6, 7.2.4.5). Catalysed by carboxybiotin decarboxylase: K1720_00260; glutaconyl-CoA/methylmalonyl-CoA decarboxylase subunit gamma: K1720_00265; glutaconyl-CoA/methylmalonyl-CoA decarboxylase subunit delta: K1720_00270.
